EMBL GEMs Porphyrobacter tepidarius DSM 10594: Amino acids and related molecules
Organism: Porphyrobacter tepidarius DSM 10594
5 reactions and 4 genes.
The model file names no subsystems; reactions are grouped by the subsystem or pathway that their identifiers have in BiGG, VMH, KEGG or MetaCyc, so a group may be only a fragment of its pathway.

- N2-Acetyl-L-ornithine + H2O -> Acetate + L Ornithine in the cytosol. Acetylornithine deacetylase (EC 3.5.1.14, 3.5.1.16), no gene assigned.
- Carbamoyl phosphate + L Ornithine <-> L-Citrulline + H+ + Phosphate in the cytosol. Ornithine carbamoyltransferase (EC 2.1.3.3), encoded by WP_086618714.1.
- (R)-2,3-Dihydroxy-3-methylpentanoate -> H2O + R 2 Oxo 3 methylpentanoate in the cytosol. Dihydroxy acid dehydratase  2 3 dihydroxy 3 methylpentanoate, encoded by WP_086617220.1.
- H2O + L-Isoleucine + NAD+ <-> H+ + NADH + Ammonium + R 2 Oxo 3 methylpentanoate in the cytosol. Isoleucine dehydrogenase (EC 1.4.1.20, 1.4.1.9), encoded by WP_086616911.1.
- L-Glutamate + 3-(Imidazol-4-yl)-2-oxopropyl phosphate -> 2-Oxoglutarate + H+ + L-Histidinol phosphate in the cytosol. Histidinol phosphate transaminase (EC 2.6.1.9), encoded by WP_086617873.1.